Pathway: Two-component system - Planococcus kocurii
KEGG pathway pku02020
Organism: Planococcus kocurii (Prokaryotes > Bacteria > Bacilli > Planococcus)
Derived from the reference map by orthology, which does not show that the pathway is active here.
Class: Environmental Information Processing > Signal transduction

Interactions and regulation (reference wiring, genes placed by orthology)
- Key: -> activation, -| inhibition, => induced expression, =| repressed expression, --- binding, -+- dissociation, ..> indirect effect, -/- lost interaction, ... state change.
- Orthophosphate is linked to AUO94_10495 [phoR] (relation type not given)
- AUO94_10495 [phoR] -> AUO94_10500 [phoB1] (phosphorylation)
- AUO94_10500 [phoB1] => AUO94_00755 [ALP]
- AUO94_04910 [degS] -> AUO94_04915 [degU] (phosphorylation)
- Potassium cation -> AUO94_01720 [kdpD]/AUO94_02105 [kdpD]
- AUO94_01720 [kdpD]/AUO94_02105 [kdpD] -> AUO94_01715 [kdpE] (phosphorylation)
- AUO94_01715 [kdpE] => AUO94_01725 [kdpA]; AUO94_01730 [kdpB]; AUO94_01735 [kdpC]
- AUO94_14860 [desK] -> AUO94_14855 [desR] (phosphorylation)
- AUO94_14855 [desR] => AUO94_14865 [FAD6]
- AUO94_03015 [liaR] => AUO94_03035 [liaI]; AUO94_03030 [liaH]; AUO94_03015 [liaR]
- Oxygen is linked to AUO94_06645 [resE] (relation type not given)
- AUO94_06645 [resE] -> AUO94_06640 [resD] (phosphorylation)
- AUO94_06640 [resD] => AUO94_05660 [COX15]
- AUO94_00380 [vicK]/AUO94_01630 [vicK] -> AUO94_00375 [vicR] (phosphorylation)
- Bacitracin is linked to the complex of AUO94_13005 [braE] + AUO94_13010 [braD] (relation type not given)
- AUO94_11795 [yxdK] -> AUO94_11800 [yxdJ] (phosphorylation)
- AUO94_11800 [yxdJ] => AUO94_11790 [yxdL]; AUO94_11785 [yxdM]
- AUO94_05315 [arlS] -> AUO94_05310 [arlR] (phosphorylation)
- AUO94_04600 [kinB] -> AUO94_03530 [spo0F] (phosphorylation)
- AUO94_03530 [spo0F] -> AUO94_10015 [spo0B] (phosphorylation)
- AUO94_10015 [spo0B] -> AUO94_09295 [spo0A] (phosphorylation)
- AUO94_05330 [kinC] -> AUO94_09295 [spo0A]; AUO94_03530 [spo0F] (phosphorylation)
- AUO94_16035 [flgM] -| AUO94_15895 [fliA]
- AUO94_13005 [braE] -> AUO94_13015 [braS]
- AUO94_13015 [braS] -> AUO94_13020 [braR] (phosphorylation)
- AUO94_13020 [braR] => AUO94_13010 [braD]; AUO94_13005 [braE]

Genes
- AUO94_10495: PAS domain-containing sensor histidine kinase [K07636; EC 2.7.13.3]
- AUO94_10500: two-component system response regulator [K07658]
- AUO94_00755: alkaline phosphatase [K01077; EC 3.1.3.1]
- AUO94_09505: phosphate-binding protein [K02040]
- AUO94_03900: serine protease [K04771; EC 3.4.21.107]
- AUO94_04560: protease Do [K04771; EC 3.4.21.107]
- AUO94_16090: hypothetical protein [K02406]
- AUO94_15895: RNA polymerase subunit sigma [K02405]
- AUO94_16055: flagellar motor protein MotA [K02556]
- AUO94_01720: histidine kinase [K07646; EC 2.7.13.3]
- AUO94_02105: histidine kinase [K07646; EC 2.7.13.3]
- AUO94_01715: XRE family transcriptional regulator [K07667]
- AUO94_01725: K+-transporting ATPase subunit A [K01546]
- AUO94_01730: potassium-transporting ATPase subunit B [K01547; EC 7.2.2.6]
- AUO94_01735: potassium-transporting ATPase subunit C [K01548]
- AUO94_03060: transporter [K07793]
- AUO94_03065: transporter [K07794]
- AUO94_03070: transporter [K07795]
- AUO94_06645: histidine kinase [K07651; EC 2.7.13.3]
- AUO94_06640: two-component system response regulator [K07775]
- AUO94_05660: heme A synthase [K02259; EC 1.17.99.9]
- AUO94_00380: PAS domain-containing sensor histidine kinase [K07652; EC 2.7.13.3]
- AUO94_01630: histidine kinase [K07652; EC 2.7.13.3]
- AUO94_00375: PhoP family transcriptional regulator [K07668]
- AUO94_00250: chromosomal replication initiation protein DnaA [K02313]
- AUO94_13005: ABC transporter [K19084]
- AUO94_13010: bacteriocin ABC transporter ATP-binding protein [K19083]
- AUO94_13015: histidine kinase [K19081; EC 2.7.13.3]
- AUO94_13020: PhoB family transcriptional regulator [K19082]
- AUO94_11795: histidine kinase [K11633; EC 2.7.13.3]
- AUO94_11800: two-component system response regulator [K11634]
- AUO94_11790: bacitracin ABC transporter ATP-binding protein [K11635]
- AUO94_11785: ABC transporter permease [K11636]
- AUO94_14540: D-alanyl-D-alanine carboxypeptidase [K07260; EC 3.4.17.14]
- AUO94_05315: hypothetical protein [K18940; EC 2.7.13.3]
- AUO94_05310: PhoB family transcriptional regulator [K18941]
- AUO94_04600: histidine kinase [K07697; EC 2.7.13.3]
- AUO94_05330: PAS domain-containing sensor histidine kinase [K07698; EC 2.7.13.3]
- AUO94_03530: two-component system response regulator [K02490]
- AUO94_10015: sporulation protein [K06375; EC 2.7.-.-]
- AUO94_09295: sporulation transcription factor Spo0A [K07699]
- AUO94_04690: malate dehydrogenase [K00027; EC 1.1.1.38]
- AUO94_00635: histidine kinase [K08082; EC 2.7.13.3]
- AUO94_16095: carbon storage regulator [K03563]
- AUO94_04910: histidine kinase [K07777; EC 2.7.13.3]
- AUO94_04915: two-component system response regulator [K07692]
- AUO94_14860: histidine kinase [K07778; EC 2.7.13.3]
- AUO94_14855: two-component system response regulator [K07693]
- AUO94_14865: fatty acid desaturase [K10255; EC 1.14.19.23, 1.14.19.45]
- AUO94_03020: histidine kinase [K07681; EC 2.7.13.3]
- AUO94_03015: LuxR family transcriptional regulator [K11618]
- AUO94_03035: ABC transporter permease [K11619]
- AUO94_03030: hypothetical protein [K11620]
- AUO94_03025: hypothetical protein [K11622]
- AUO94_14780: transcriptional regulator [K04751]
- AUO94_06480: glutamine synthetase [K01915; EC 6.3.1.2]
- AUO94_03485: acetyl-CoA acetyltransferase [K00626; EC 2.3.1.9]
- AUO94_13195: acetyl-CoA acetyltransferase [K00626; EC 2.3.1.9]
- AUO94_06550: acetyl-CoA acetyltransferase [K00626; EC 2.3.1.9]
- AUO94_10095: pilus assembly protein PilA [K02650]
- AUO94_13220: C4-dicarboxylate ABC transporter permease [K11689]
- AUO94_02885: glutaminase A [K01425; EC 3.5.1.2]
- AUO94_13770: two-component system response regulator [K07720]
- AUO94_00630: two-component system response regulator [K07720]
- AUO94_12470: cytochrome D ubiquinol oxidase subunit I [K00425; EC 7.1.1.7]
- AUO94_12465: cytochrome D ubiquinol oxidase subunit II [K00426; EC 7.1.1.7]
- AUO94_08475: protein tyrosine phosphatase [K25307; EC 3.1.3.48]
- AUO94_03615: UDP-N-acetyl glucosamine 2-epimerase [K01791; EC 5.1.3.14]
- AUO94_03850: UDP-N-acetyl-D-mannosamine dehydrogenase [K02472; EC 1.1.1.336]
- AUO94_16035: flagellar biosynthesis protein FlgM [K02398]
